Nitrotoluene degradation - Rhizobium lentis
KEGG pathway rln00633
Organism: Rhizobium lentis (Prokaryotes > Bacteria > Alphaproteobacteria > Rhizobium)
The steps and any description are KEGG's general ones. This genome's genes are matched to them by orthology.
Class: Metabolism > Xenobiotics biodegradation and metabolism

[Reactions]
Trinitrotoluene => 4-Hydroxylamino-2,6-dinitrotoluene. Trinitrotoluene + 2 NADPH + 2 H+ <=> 4-Hydroxylamino-2,6-dinitrotoluene + 2 NADP+ + H2O (R08014, EC 1.-.-.-). Catalysed by N-ethylmaleimide reductase: J0663_02445.
Trinitrotoluene => 4-Hydroxylamino-2,6-dinitrotoluene. Trinitrotoluene + 2 NADH + 2 H+ <=> 4-Hydroxylamino-2,6-dinitrotoluene + 2 NAD+ + H2O (R08017, EC 1.-.-.-). Catalysed by N-ethylmaleimide reductase: J0663_02445.
Trinitrotoluene => 2-Hydroxylamino-4,6-dinitrotoluene. Trinitrotoluene + 2 NADH + 2 H+ <=> 2-Hydroxylamino-4,6-dinitrotoluene + 2 NAD+ + H2O (R08042, EC 1.-.-.-). Catalysed by N-ethylmaleimide reductase: J0663_02445.
